One subsystem of EMBL GEMs Paenibacillus borealis DSM 13188, a genome-scale metabolic model of Paenibacillus borealis DSM 13188: 3 reactions and 4 genes.
The model file names no subsystems; reactions are grouped by the subsystem or pathway that their identifiers have in BiGG, VMH, KEGG or MetaCyc, so a group may be only a fragment of its pathway.

1. Dihydropyrimidinase (5,6-dihydrouracil), EC 3.5.2.2
   5,6-dihydrouracil + H2O → H+ + N-Carbamoyl-beta-alanine  (cytosol)
   Genes: WP_042211702.1 or WP_042212099.1

2. B-ureidopropionase, EC 3.5.1.6
   2 H+ + H2O + N-Carbamoyl-beta-alanine → Beta-Alanine + CO2 + Ammonium  (cytosol)
   Genes: WP_042210080.1

3. Dihydrouracil dehydrogenase (NADP), EC 1.3.1.2
   5,6-dihydrouracil + NADP+ ⇌ H+ + NADPH + Uracil  (cytosol)
   Genes: WP_042218246.1

Genes: WP_042211702.1, WP_042212099.1, WP_042218246.1, WP_042210080.1

Subsystem: Pyrimidine catabolism